N(7)-methylguanine-tRNA biosynthesis in Acetobacter syzygii

Class: tRNA modification. Proteins placed by automatic annotation (unreviewed entries).

Member: tRNA (guanine(46)-N(7))-methyltransferase (EC 2.1.1.33). Genes: trmB (B9K05_00685, A0A270BWI6)
  guanosine(46) in tRNA + S-adenosyl-L-methionine = N(7)-methylguanosine(46) in tRNA + S-adenosyl-L-homocysteine [RHEA:42708]
